Organism: Arabidopsis thaliana
Source: MapMan bin assignment (PLAZA 5.0)

Genes assigned to this bin (2):
- LpxD1 (Trimeric LpxA-like enzymes superfamily protein)
- LpxD2 (Trimeric LpxA-like enzymes superfamily protein)

MapMan bin: Lipid metabolism > lipid A biosynthesis > UDP-3-O-(3-hydroxymyristoyl)glucosamine N-acyltransferase (LpxD)
Identifier: 5.6.3
Parent bin: Lipid metabolism > lipid A biosynthesis
